Protein degradation > peptide tagging > Related-to-Ubiquitin (RUB/NEDD8)-anchor modification (neddylation) > RUB deconjugation of neddylated cullin > COP9 signalosome complex > CSN2 component
Galdieria sulphuraria, MapMan bin assignment (Mercator4 X4, Ensembl Plants 39)

Identifier: 19.4.3.7.1.2
Parent bin: Protein degradation > peptide tagging > Related-to-Ubiquitin (RUB/NEDD8)-anchor modification (neddylation) > RUB deconjugation of neddylated cullin > COP9 signalosome complex

Genes assigned to this bin (1):
- Gasu_54280 (COP9 signalosome complex subunit 2)
